Bacterial secretion system - Cytobacillus firmus
KEGG pathway cfir03070
Organism: Cytobacillus firmus (Prokaryotes > Bacteria > Bacilli > Cytobacillus)
Derived from the reference map by orthology, which does not show that the pathway is active here.
Class: Environmental Information Processing > Membrane transport

Gram-negative bacteria secrete a wide range of proteins whose functions include biogenesis of organelles, such as pilli and flagella, nutrient acquisition, virulence, and efflux of drugs and other toxins. Six distinct secretion systems have been shown to mediate protein export through the inner and outer membranes of Gram-negative bacteria. These pathways are highly conserved throughout the Gram-negative bacterial species. In Gram-positive bacteria, secreted proteins are commonly translocated across the single membrane by the Sec pathway or the two-arginine (Tat) pathway.

Genes
  secDF (NAF01_19255): protein translocase subunit SecDF [K12257]
  secE (NAF01_00625): preprotein translocase subunit SecE [K03073]
  secG (NAF01_21870): preprotein translocase subunit SecG [K03075]
  secY (NAF01_00800): preprotein translocase subunit SecY [K03076]
  yajC (NAF01_19280): preprotein translocase subunit YajC [K03210]
  yidC (NAF01_11685): membrane protein insertase YidC [K03217]
  spoIIIJ (NAF01_24895): YidC family membrane integrase SpoIIIJ [K03217]
  secA (NAF01_22425): preprotein translocase subunit SecA [K03070; EC 7.4.2.8]
  ftsY (NAF01_09025): signal recognition particle-docking protein FtsY [K03110]
  ffh (NAF01_09075): signal recognition particle protein [K03106; EC 3.6.5.4]
  NAF01_02210: twin-arginine translocase TatA/TatE family subunit [K03116]
  NAF01_04840: twin-arginine translocase TatA/TatE family subunit [K03116]
  tatA (NAF01_05110): twin-arginine translocase TatA/TatE family subunit [K03116]
  tatA (NAF01_07695): twin-arginine translocase TatA/TatE family subunit [K03116]
  NAF01_16920: twin-arginine translocase TatA/TatE family subunit [K03116]
  tatC (NAF01_04845): twin-arginine translocase subunit TatC [K03118]
  tatC (NAF01_05105): twin-arginine translocase subunit TatC [K03118]
  tatC (NAF01_16915): twin-arginine translocase subunit TatC [K03118]
